MapMan bin: RNA biosynthesis > organelle machinery > transcriptional regulation > transcription factor (mTERF)
Species: Lactuca sativa
Database: MapMan bin assignment (PLAZA 5.0)
Identifier: 15.6.2.2
Parent bin: RNA biosynthesis > organelle machinery > transcriptional regulation

Genes assigned to this bin (31):
Lsat_1_v5_gn_1_111380, Lsat_1_v5_gn_1_20201, Lsat_1_v5_gn_1_4761, Lsat_1_v5_gn_2_136541, Lsat_1_v5_gn_2_27920, Lsat_1_v5_gn_2_2900, Lsat_1_v5_gn_2_2920, Lsat_1_v5_gn_3_115260, Lsat_1_v5_gn_3_54060, Lsat_1_v5_gn_4_10120, Lsat_1_v5_gn_4_106240, Lsat_1_v5_gn_4_185440, Lsat_1_v5_gn_4_41901, Lsat_1_v5_gn_5_22940, Lsat_1_v5_gn_5_22980, Lsat_1_v5_gn_5_8060, Lsat_1_v5_gn_6_109640, Lsat_1_v5_gn_6_33880, Lsat_1_v5_gn_7_27520, Lsat_1_v5_gn_7_89121, Lsat_1_v5_gn_8_117781, Lsat_1_v5_gn_8_70721, Lsat_1_v5_gn_8_75000, Lsat_1_v5_gn_8_75100, Lsat_1_v5_gn_8_83101,
Lsat_1_v5_gn_9_1861, Lsat_1_v5_gn_9_26740, Lsat_1_v5_gn_9_42961, Lsat_1_v5_gn_9_43001, Lsat_1_v5_gn_9_43021, Lsat_1_v5_gn_9_43161
